DNA replication in Sphingomonas horti

Class: Genetic information processing. Proteins placed by automatic annotation (unreviewed entries).

Member: ribonucleoside-diphosphate reductase (EC 1.17.4.1). Genes: GON01_14115 (A0A6I4J408), GON01_14155 (A0A6I4J4F5)
  a 2'-deoxyribonucleoside 5'-diphosphate + [thioredoxin]-disulfide + H2O = a ribonucleoside 5'-diphosphate + [thioredoxin]-dithiol [RHEA:23252]
